MapMan bin: Protein biosynthesis > ribosome biogenesis > small ribosomal subunit (SSU) > SSU processome > pre-40S ribosomal subunit nuclear export > protein kinase (RIO2)
Species: Solanum lycopersicum
Database: MapMan bin assignment (PLAZA 5.0)
Identifier: 17.1.3.2.2.3
Parent bin: Protein biosynthesis > ribosome biogenesis > small ribosomal subunit (SSU) > SSU processome > pre-40S ribosomal subunit nuclear export

Genes assigned to this bin (1):
- LOC101248232 (serine/threonine-protein kinase rio2)
